Protein modification > targeting peptide maturation > endomembrane system > SPC endoplasmic signal peptidase complex > component SPCs3
Avicennia marina, MapMan bin assignment (PLAZA 5.0)

Identifier: 18.11.1.1.4
Parent bin: Protein modification > targeting peptide maturation > endomembrane system > SPC endoplasmic signal peptidase complex

Genes assigned to this bin (2):
- MSTRG.5095
- MSTRG.28008
